A KEGG organism pathway
Organism: Formicincola oecophyllae (Prokaryotes > Bacteria > Alphaproteobacteria > Formicincola)
Derived from the reference map by orthology, which does not show that the pathway is active here.

[Reaction sequence 1]
1) L-Serine <=> O-Acetyl-L-serine. L-Serine + Acetyl-CoA <=> O-Acetyl-L-serine + CoA (R00586, EC 2.3.1.30). Catalysed by serine O-acetyltransferase: cysE (E3E12_07380).
2) O-Acetyl-L-serine + Hydrogen sulfide => L-Cysteine. O-Acetyl-L-serine + Hydrogen sulfide <=> L-Cysteine + Acetate (R00897, EC 2.5.1.47). Catalysed by cysteine synthase: cysK (E3E12_03590).

[Reaction sequence 2 (genes listed for only part of it)]
1) L-Methionine => S-Adenosyl-L-methionine. Orthophosphate + Diphosphate + S-Adenosyl-L-methionine <=> ATP + L-Methionine + H2O (R00177, EC 2.5.1.6). Catalysed by S-adenosylmethionine synthetase: E3E12_02840.
2) S-Adenosyl-L-methionine => S-Adenosyl-L-homocysteine. Reaction R04858. No gene is listed for this step.
3) S-Adenosyl-L-homocysteine => L-Homocysteine. S-Adenosyl-L-homocysteine + H2O <=> Adenosine + L-Homocysteine (R00192, EC 3.13.2.1). Catalysed by adenosylhomocysteinase: E3E12_03985.
4) L-Serine + L-Homocysteine => L-Cystathionine. Reaction R01290. No gene is listed for this step.

[Further reactions]
5'-Methylthioadenosine => S-Methyl-5-thio-D-ribose 1-phosphate. 5'-Methylthioadenosine + Orthophosphate <=> Adenine + S-Methyl-5-thio-D-ribose 1-phosphate (R01402, EC 2.4.2.28). Catalysed by 5'-methylthioadenosine phosphorylase: E3E12_06735; purine-nucleoside/S-methyl-5'-thioadenosine phosphorylase / adenosine deaminase: pgeF (E3E12_03875).
L-Aspartate => 4-Phospho-L-aspartate. ATP + L-Aspartate <=> ADP + 4-Phospho-L-aspartate (R00480, EC 2.7.2.4). Catalysed by aspartate kinase: E3E12_00585.
4-Phospho-L-aspartate => L-Aspartate 4-semialdehyde. L-Aspartate 4-semialdehyde + Orthophosphate + NADP+ <=> 4-Phospho-L-aspartate + NADPH + H+ (R02291, EC 1.2.1.11). Catalysed by aspartate-semialdehyde dehydrogenase: E3E12_02875.
L-Aspartate 4-semialdehyde <=> L-Homoserine. L-Homoserine + NAD+ <=> L-Aspartate 4-semialdehyde + NADH + H+ (R01773, EC 1.1.1.3). Catalysed by homoserine dehydrogenase: E3E12_03410.
L-Aspartate 4-semialdehyde <=> L-Homoserine. L-Homoserine + NADP+ <=> L-Aspartate 4-semialdehyde + NADPH + H+ (R01775, EC 1.1.1.3). Catalysed by homoserine dehydrogenase: E3E12_03410.
L-Methionine => Methanethiol. L-Methionine + H2O <=> Methanethiol + Ammonia + 2-Oxobutanoate (R00654, EC 4.4.1.11). Catalysed by methionine-gamma-lyase: E3E12_05915.
2-Oxobutanoate <=> (S)-2-Aminobutanoate. (S)-2-Aminobutanoate + 2-Oxoglutarate <=> 2-Oxobutanoate + L-Glutamate (R10991, EC 2.6.1.42). Catalysed by branched-chain amino acid aminotransferase: E3E12_05070.
(S)-2-Aminobutanoate => gamma-L-Glutamyl-L-2-aminobutyrate. ATP + L-Glutamate + (S)-2-Aminobutanoate <=> ADP + Orthophosphate + gamma-L-Glutamyl-L-2-aminobutyrate (R10993, EC 6.3.2.2). Catalysed by glutamate---cysteine ligase: E3E12_00390.
3-Sulfino-L-alanine => 3-Sulfinylpyruvate. 3-Sulfino-L-alanine + 2-Oxoglutarate <=> 3-Sulfinylpyruvate + L-Glutamate (R02619, EC 2.6.1.1). Catalysed by aspartate aminotransferase: E3E12_01140, E3E12_01145.
L-Cysteine <=> Mercaptopyruvate. L-Cysteine + 2-Oxoglutarate <=> Mercaptopyruvate + Glutamate (R00896, EC 2.6.1.1). Catalysed by aspartate aminotransferase: E3E12_01140, E3E12_01145.
L-Cysteate <=> 3-Sulfopyruvate. L-Cysteate + 2-Oxoglutarate <=> 3-Sulfopyruvate + L-Glutamate (R02433, EC 2.6.1.1). Catalysed by aspartate aminotransferase: E3E12_01140, E3E12_01145.
L-Serine => Dehydroalanine. L-Serine <=> Dehydroalanine + H2O (R00590, EC 4.3.1.17). Catalysed by L-serine dehydratase: E3E12_03270.
O-Phospho-L-serine <=> 3-Phosphonooxypyruvate. O-Phospho-L-serine + 2-Oxoglutarate <=> 3-Phosphonooxypyruvate + L-Glutamate (R04173, EC 2.6.1.52). Catalysed by phosphoserine aminotransferase: E3E12_04800.
3-Phosphonooxypyruvate <=> 3-Phospho-D-glycerate. 3-Phospho-D-glycerate + NAD+ <=> 3-Phosphonooxypyruvate + NADH + H+ (R01513, EC 1.1.1.95). Catalysed by D-3-phosphoglycerate dehydrogenase / 2-oxoglutarate reductase: serA (E3E12_06975).
O-Phospho-L-serine => L-Cysteine. O-Phospho-L-serine + Hydrogen sulfide <=> L-Cysteine + Orthophosphate (R07274, EC 2.5.1.47). Catalysed by cysteine synthase: cysK.
L-Methionine S-oxide => L-Methionine. L-Methionine + Thioredoxin disulfide + H2O <=> L-Methionine S-oxide + Thioredoxin (R02025, EC 1.8.4.14). Catalysed by L-methionine (R)-S-oxide reductase: E3E12_05105.

[Compounds on the reference map, across all species]
S-Adenosyl-L-methionine; S-Adenosyl-L-homocysteine; Pyruvate; L-Alanine; L-Aspartate; Glutathione; Sulfate; L-Serine; L-Methionine; Sulfite; L-Cysteine; 2-Oxobutanoate; L-Homocysteine; 5'-Methylthioadenosine; 3-Phospho-D-glycerate; L-Homoserine; Hydrogen sulfide; Methanethiol; L-Aspartate 4-semialdehyde; L-Cystine; L-Cysteate; 3-Sulfino-L-alanine; D-Cysteine; Mercaptopyruvate; O-Acetyl-L-serine; O-Phospho-L-serine; O-Acetyl-L-homoserine; O-Phospho-L-homoserine; O-Succinyl-L-homoserine; S-Adenosylmethioninamine; 4-Methylthio-2-oxobutanoic acid; 1-Aminocyclopropane-1-carboxylate; L-Homocystine; Thiocysteine; Dehydroalanine; L-Cystathionine; (S)-2-Aminobutanoate; L-Methionine S-oxide; 4-Phospho-L-aspartate; 5-Methylthio-D-ribose; N-Formylmethionine; 3-Phosphonooxypyruvate; S-Inosyl-L-homocysteine; S-Ribosyl-L-homocysteine; S-Methyl-5-thio-D-ribose 1-phosphate; S-Methyl-5-thio-D-ribulose 1-phosphate; Nicotianamine; Aminoacyl-L-methionine; S-Glutathionyl-L-cysteine; 3-Sulfinylpyruvate; 3-Sulfopyruvate; 3-Mercaptolactate; S-Sulfo-L-cysteine; Ethylene; 3-(Methylthio)propanoate; Sulfur dioxide; 1-Deoxy-D-xylulose 5-phosphate; HSO3-; (S)-3-Sulfolactate; (2R)-3-Sulfolactate; 1,2-Dihydroxy-5-(methylthio)pent-1-en-3-one; 2,3-Diketo-5-methylthiopentyl-1-phosphate; 2-Hydroxy-3-keto-5-methylthiopentenyl-1-phosphate; N-Acyl-L-homoserine lactone; 5'-S-Methyl-5'-thioinosine; gamma-L-Glutamyl-L-2-aminobutyrate; Ophthalmate; S-Methyl-1-thio-D-xylulose 5-phosphate

Name of this pathway: Cysteine and methionine metabolism - Formicincola oecophyllae
KEGG pathway swf00270
Class: Metabolism > Amino acid metabolism

Cysteine and methionine are sulfur-containing amino acids. Cysteine is synthesized from serine through different pathways in different organism groups. In bacteria and plants, cysteine is converted from serine (via acetylserine) by transfer of hydrogen sulfide. In animals, methionine-derived homocysteine is used as sulfur source and its condensation product with serine (cystathionine) is converted to cysteine. Cysteine is metabolized to pyruvate in multiple routes. Methionine is an essential amino acid, which animals cannot synthesize. In bacteria and plants, methionine is synthesized from aspartate. S-Adenosylmethionine (SAM), synthesized from methionine and ATP, is a methyl group donor in many important transfer reactions including DNA methylation for regulation of gene expression. SAM may also be used to regenerate methionine in the methionine salvage pathway.

[Modules complete in this genome]
Cysteine biosynthesis, serine => cysteine (M00021)

[Related pathways]
Glycolysis / Gluconeogenesis; Alanine, aspartate and glutamate metabolism; Glycine, serine and threonine metabolism; Valine, leucine and isoleucine biosynthesis; Glutathione metabolism; Pyruvate metabolism; Propanoate metabolism; Pantothenate and CoA biosynthesis; Terpenoid backbone biosynthesis; Sulfur metabolism
